Peptidyl-diphthamide biosynthesis in Escovopsis weberi

Class: Protein modification. Proteins placed by automatic annotation (unreviewed entries).

Member: 2-(3-amino-3-carboxypropyl)histidine synthase (EC 2.5.1.108). Genes: ESCO_001682 (A0A0M9VWL0)
  L-histidyl-[translation elongation factor 2] + S-adenosyl-L-methionine = 2-[(3S)-amino-3-carboxypropyl]-L-histidyl-[translation elongation factor 2] + S-methyl-5'-thioadenosine + H(+) [RHEA:36783]
Member: diphthine methyl ester synthase (EC 2.1.1.314). Genes: ESCO_002888 (A0A0M9VSP8)
  2-[(3S)-amino-3-carboxypropyl]-L-histidyl-[translation elongation factor 2] + 4 S-adenosyl-L-methionine = diphthine methyl ester-[translation elongation factor 2] + 4 S-adenosyl-L-homocysteine + 3 H(+) [RHEA:42652]
Member. Genes: ESCO_002235 (A0A0M8N3T7)
  2 [3Fe-4S](0)-[protein] + 2 Fe(2+)-[Dph3] + NADH = 2 [4Fe-4S](1+)-[protein] + 2 [Dph3] + NAD(+) + H(+) [RHEA:71239]
  [3Fe-4S](1+)-[protein] + Fe(2+)-[Dph3] = [3Fe-4S](0)-[protein] + Fe(3+)-[Dph3] [RHEA:71235]
Other members. Genes: ESCO_002286 (A0A0M8N2X0), ESCO_000784 (A0A0M8N475)
